Pathway: Glyoxylate and dicarboxylate metabolism - Nomascus leucogenys (northern white-cheeked gibbon)
KEGG pathway nle00630
Organism: Nomascus leucogenys (northern white-cheeked gibbon) (Eukaryotes > Animals > Mammals > Primates)
Derived from the reference map by orthology, which does not show that the pathway is active here.
Class: Metabolism > Carbohydrate metabolism

Propanoyl-CoA metabolism, propanoyl-CoA => succinyl-CoA (module M00741, complete in this genome):
1) Propanoyl-CoA => (S)-Methylmalonyl-CoA. ATP + Propanoyl-CoA + HCO3- <=> ADP + Orthophosphate + (S)-Methylmalonyl-CoA (R01859, EC 6.4.1.3). Catalysed by propionyl-CoA carboxylase alpha subunit: PCCA (100580637); propionyl-CoA carboxylase beta subunit: PCCB (100602191).
2) (S)-Methylmalonyl-CoA => (R)-Methylmalonyl-CoA. (R)-Methylmalonyl-CoA <=> (S)-Methylmalonyl-CoA (R02765, EC 5.1.99.1). Catalysed by methylmalonyl-CoA/ethylmalonyl-CoA epimerase: MCEE (100582694).
3) (R)-Methylmalonyl-CoA <=> Succinyl-CoA (R00833, EC 5.4.99.2). Catalysed by methylmalonyl-CoA mutase: MMUT (100597364).

Photorespiration (module M00532, partly present):
1) D-Ribulose 1,5-bisphosphate => 2-Phosphoglycolate + 3-Phospho-D-glycerate. Reaction R03140. No gene is listed for this step.
2) 2-Phosphoglycolate => Glycolate. 2-Phosphoglycolate + H2O <=> Glycolate + Orthophosphate (R01334, EC 3.1.3.18). Catalysed by phosphoglycolate phosphatase: PGP (100607486).
3) Glycolate + Oxygen <=> Glyoxylate + Hydrogen peroxide (R00475, EC 1.1.3.15). Catalysed by (S)-2-hydroxy-acid oxidase: HAO1 (100607497), HAO2 (100605230).
4) Hydrogen peroxide => Oxygen. 2 Hydrogen peroxide <=> Oxygen + 2 H2O (R00009, EC 1.11.1.6). Catalysed by catalase: CAT (100584637).
5) From the product of step 3: Glyoxylate + L-Glutamate => 2-Oxoglutarate + Glycine. Glycine + 2-Oxoglutarate <=> Glyoxylate + L-Glutamate (R00372, EC 2.6.1.44). Catalysed by alanine-glyoxylate transaminase / serine-glyoxylate transaminase / serine-pyruvate transaminase: AGXT (100583132).
* Alternative to step 5: Glyoxylate => Glycine. L-Alanine + Glyoxylate <=> Pyruvate + Glycine (R00369, EC 2.6.1.44). Catalysed by alanine-glyoxylate transaminase / serine-glyoxylate transaminase / serine-pyruvate transaminase: AGXT.
6) Glycine => L-Serine. 5,10-Methylenetetrahydrofolate + Glycine + H2O <=> Tetrahydrofolate + L-Serine (R00945, EC 2.1.2.1). Catalysed by glycine hydroxymethyltransferase: SHMT2 (100601978), SHMT1 (100600675).
7) L-Serine + Glyoxylate <=> Hydroxypyruvate + Glycine (R00588, EC 2.6.1.45). Catalysed by alanine-glyoxylate transaminase / serine-glyoxylate transaminase / serine-pyruvate transaminase: AGXT.
8) Hydroxypyruvate => D-Glycerate. D-Glycerate + NAD+ <=> Hydroxypyruvate + NADH + H+ (R01388, EC 1.1.1.81). Catalysed by glyoxylate/hydroxypyruvate reductase: GRHPR (100583603). Alternatively: D-Glycerate + NADP+ <=> Hydroxypyruvate + NADPH + H+ (R01392, EC 1.1.1.79, 1.1.1.81). Catalysed by glyoxylate/hydroxypyruvate reductase: GRHPR.
9) D-Glycerate => 3-Phospho-D-glycerate. Reaction R01514. No gene is listed for this step.
10) From the product of step 7: Glycine => Ammonia. Glycine + Tetrahydrofolate + NAD+ <=> 5,10-Methylenetetrahydrofolate + Ammonia + CO2 + NADH + H+ (R01221, EC 1.4.1.27). Catalysed by glycine cleavage system P protein (glycine dehydrogenase): GLDC (100607394); dihydrolipoyl dehydrogenase: DLD (100582270); glycine cleavage system T protein (aminomethyltransferase): AMT (100605161); glycine cleavage system H protein: GCSH (100586534).

Glyoxylate cycle (module M00012, partly present):
1) Acetyl-CoA + Oxaloacetate <=> Citrate. Citrate + CoA <=> Acetyl-CoA + H2O + Oxaloacetate (R00351, EC 2.3.3.1). Catalysed by citrate synthase: CS (100587642).
2) Citrate <=> cis-Aconitate. Citrate <=> cis-Aconitate + H2O (R01325, EC 4.2.1.3). Catalysed by aconitate hydratase: ACO2 (100598337), ACO1 (100607117).
3) cis-Aconitate <=> Isocitrate. Isocitrate <=> cis-Aconitate + H2O (R01900, EC 4.2.1.3). Catalysed by aconitate hydratase: ACO2, ACO1.
4) Isocitrate => Glyoxylate. Reaction R00479. No gene is listed for this step.
5) Acetyl-CoA + Glyoxylate => (S)-Malate. Reaction R00472 or R00473 then R10612. No gene is listed for this step.
6) (S)-Malate <=> Oxaloacetate. (S)-Malate + NAD+ <=> Oxaloacetate + NADH + H+ (R00342, EC 1.1.1.37). Catalysed by malate dehydrogenase: MDH1 (100581689); malate dehydrogenase: MDH2 (100602020).

Further reactions:
* Acetyl-CoA => Acetoacetyl-CoA. 2 Acetyl-CoA <=> CoA + Acetoacetyl-CoA (R00238, EC 2.3.1.9). Catalysed by acetyl-CoA C-acetyltransferase: ACAT2 (100584626), ACAT1 (100597123).
* (2S)-Ethylmalonyl-CoA <=> (2R)-Ethylmalonyl-CoA (R09979, EC 5.1.99.1). Catalysed by methylmalonyl-CoA/ethylmalonyl-CoA epimerase: MCEE.
* Glycolate <=> Glyoxylate. Glycolate + NADP+ <=> Glyoxylate + NADPH + H+ (R00465, EC 1.1.1.79). Catalysed by glyoxylate/hydroxypyruvate reductase: GRHPR.
* L-Glutamate => L-Glutamine. ATP + L-Glutamate + Ammonia <=> ADP + Orthophosphate + L-Glutamine (R00253, EC 6.3.1.2). Catalysed by glutamine synthetase: GLUL (100602624).
* Hydroxypyruvate <=> 2-Hydroxy-3-oxopropanoate (R01394, EC 5.3.1.22). Catalysed by hydroxypyruvate isomerase: HYI (100595930).
* D-Glycerate => 2-Phospho-D-glycerate. D-Glycerate + ATP <=> 2-Phospho-D-glycerate + ADP (R08572, EC 2.7.1.165). Catalysed by glycerate 2-kinase: GLYCTK (100579664).
* Acetate => Acetyl-CoA. ATP + Acetate + CoA <=> AMP + Diphosphate + Acetyl-CoA (R00235, EC 6.2.1.1). Catalysed by acetyl-CoA synthetase: ACSS2 (100604921).
* 4-Hydroxy-2-oxoglutarate <=> Pyruvate + Glyoxylate (R00470, EC 4.1.3.16). Catalysed by 4-hydroxy-2-oxoglutarate aldolase: HOGA1 (100589206).
* N-Formylderivatives => Formate. L-Formylkynurenine + H2O <=> Formate + L-Kynurenine (R01959, EC 3.5.1.9). Catalysed by arylformamidase: AFMID (100607651).

Compounds on the reference map, across all species:
Oxygen; CO2; Ammonia; Pyruvate; Acetyl-CoA; L-Glutamate; 2-Oxoglutarate; Hydrogen peroxide; Acetate; Oxaloacetate; Glycine; Succinate; Glyoxylate; Formate; L-Glutamine; L-Serine; Succinyl-CoA; Propanoyl-CoA; Glycerone phosphate; Butanoyl-CoA; (S)-Malate; Citrate; Glycolate; Hydroxypyruvate; 3-Phospho-D-glycerate; Oxalate; D-Glycerate; Glycolaldehyde; Isocitrate; Oxalyl-CoA; Acetoacetyl-CoA; cis-Aconitate; meso-Tartaric acid; 2-Phospho-D-glycerate; (S)-Methylmalonyl-CoA; Formyl-CoA; Crotonoyl-CoA; Pentanoyl-CoA; (R,R)-Tartaric acid; Dihydroxyfumarate; 2-Phosphoglycolate; 4-Hydroxy-2-oxoglutarate; 2-Hydroxy-3-oxopropanoate; D-Ribulose 1,5-bisphosphate; (R)-Methylmalonyl-CoA; Ethylene glycol; Mesaconate; 3-Ethylmalate; 3-Oxalomalate; 3-Propylmalate; Formyl phosphate; 2-Hydroxy-3-oxoadipate; 2-Hydroxy-3-oxosuccinate; trans-2,3-Epoxysuccinate; (R)-3-Hydroxybutanoyl-CoA; L-threo-3-Methylaspartate; L-Malyl-CoA; L-erythro-3-Methylmalyl-CoA; 2-Methylfumaryl-CoA; N-Formylderivatives; (2S)-Ethylmalonyl-CoA; (2S)-Methylsuccinyl-CoA; (2R)-Ethylmalonyl-CoA; D-Ribulose 1-phosphate

Modules complete in this genome:
* Propanoyl-CoA metabolism, propanoyl-CoA => succinyl-CoA (M00741)
* Glycine cleavage system (M00621)

Related pathways:
* Glycolysis / Gluconeogenesis; Citrate cycle (TCA cycle); Pentose phosphate pathway; Ascorbate and aldarate metabolism; Fatty acid degradation; Purine metabolism; Alanine, aspartate and glutamate metabolism; Glycine, serine and threonine metabolism; Pyruvate metabolism; Vitamin B6 metabolism; Nitrogen metabolism
